# Bacterial chemotaxis - Acidisarcina polymorpha
KEGG pathway abas02030
Organism: Acidisarcina polymorpha (Prokaryotes > Bacteria > Acidobacteriota > Acidisarcina)
Genes are placed on KEGG's reference pathway by orthology. The organism may not use every step.
Class: Cellular Processes > Cell motility

Chemotaxis is the process by which cells sense chemical gradients in their environment and then move towards more favorable conditions. In chemotaxis, events at the receptors control autophosphorylation of the CheA histidine kinase, and the phosphohistidine is the substrate for the response regulator CheY, which catalyzes the transfer of the phosphoryl group to a conserved aspartate. The resulting CheY-P can interact with the switch mechanism in the motor. This interaction causes a change in behavior, such as in direction or speed of rotation of flagella.

[Interactions and regulation (reference wiring, genes placed by orthology)]
* ACPOL_3601 [cheA] activates ACPOL_0121 [cheY]/ACPOL_3605 [cheY] and ACPOL_3606 [cheB]/ACPOL_5373 [cheBR] by phosphorylation.
* ACPOL_3606 [cheB]/ACPOL_5373 [cheBR] activates and inhibits ACPOL_3603 [mcp] by demethylation.
* ACPOL_3603 [mcp] activates the complex of ACPOL_3602 [cheW] + ACPOL_3601 [cheA].
* ACPOL_0121 [cheY]/ACPOL_3605 [cheY] acts indirectly on the complex of ACPOL_0123 [fliN]/ACPOL_0130 [fliN] + ACPOL_0137 [fliG].
* The complex of ACPOL_0123 [fliN]/ACPOL_0130 [fliN] + ACPOL_0137 [fliG] acts indirectly on the complex of ACPOL_5584 [motA]/ACPOL_3591 [motA] + ACPOL_5583 [motB]/ACPOL_3590 [motB].
* ACPOL_3607 [cheR]/ACPOL_5373 [cheBR] activates and inhibits ACPOL_3603 [mcp] by methylation.
* ACPOL_0120 [cheX]/ACPOL_3608 [cheX] inhibits ACPOL_0121 [cheY]/ACPOL_3605 [cheY] by dephosphorylation.
* ACPOL_0123 [fliN]/ACPOL_0130 [fliN] inhibits ACPOL_0121 [cheY]/ACPOL_3605 [cheY] by dephosphorylation.
* D-Ribose activates ACPOL_5193 [rbsB] group (ACPOL_5193 [rbsB], ACPOL_3541 [rbsB], ACPOL_4682 [rbsB], ACPOL_1440 [rbsB], ACPOL_3688 [rbsB], ACPOL_0899 [rbsB]).

[Genes]
* ACPOL_3603: Methyl-accepting chemotaxis protein [K03406]
* ACPOL_5193: ABC sugar transporter, periplasmic ligand binding protein [K10439]
* ACPOL_3541: putative sugar uptake ABC transporter periplasmic solute-binding protein precursor [K10439]
* ACPOL_4682: Ribose ABC transport system, periplasmic ribose-binding protein RbsB [K10439]
* ACPOL_1440: periplasmic binding protein/LacI transcriptional regulator [K10439]
* ACPOL_3688: Ribose ABC transport system, periplasmic ribose-binding protein RbsB [K10439]
* ACPOL_0899: Ribose ABC transporter, periplasmic ribose-binding protein RbsB [K10439]
* ACPOL_3601: Signal transduction histidine kinase CheA [K03407; EC 2.7.13.3]
* ACPOL_3602: Positive regulator of CheA protein activity (CheW) [K03408]
* ACPOL_0121: Chemotaxis regulator - transmits chemoreceptor signals to flagelllar motor components CheY [K03413]
* ACPOL_3605: Chemotaxis regulator - transmits chemoreceptor signals to flagelllar motor components CheY [K03413]
* ACPOL_0120: Chemotaxis protein CheX [K03409]
* ACPOL_3608: hypothetical protein [K03409]
* ACPOL_3606: Chemotaxis response regulator protein-glutamate methylesterase CheB [K03412; EC 3.1.1.61, 3.5.1.44]
* ACPOL_5373: Chemotaxis protein methyltransferase CheR [K13924; EC 2.1.1.80, 3.1.1.61]
* ACPOL_3607: Chemotaxis protein methyltransferase CheR [K00575; EC 2.1.1.80]
* ACPOL_0137: Flagellar motor switch protein FliG [K02410]
* ACPOL_0123: Flagellar motor switch protein FliN [K02417]
* ACPOL_0130: hypothetical protein [K02417]
* ACPOL_5584: Flagellar motor rotation protein MotA [K02556]
* ACPOL_3591: Flagellar motor rotation protein MotA [K02556]
* ACPOL_5583: Flagellar motor rotation protein MotB [K02557]
* ACPOL_3590: Flagellar motor rotation protein MotB [K02557]
